UMP biosynthesis via de novo pathway in Trichinella britovi

Class: Pyrimidine metabolism. Proteins placed by automatic annotation (unreviewed entries).

Other members. Genes: UMPS (T03_16549, A0A0V1CB86)
